MapMan bin: RNA processing > pre-mRNA splicing > U2-type-intron-specific major spliceosome > U2 small nuclear ribonucleoprotein particle (snRNP) > U2AF pre-RNA splicing auxiliary factor heterodimer > large subunit U2AF2/U2AF65
Species: Elaeis guineensis
Database: MapMan bin assignment (PLAZA 5.0)
Identifier: 16.2.1.2.11.2
Parent bin: RNA processing > pre-mRNA splicing > U2-type-intron-specific major spliceosome > U2 small nuclear ribonucleoprotein particle (snRNP) > U2AF pre-RNA splicing auxiliary factor heterodimer

Genes assigned to this bin (6):
p5.00_sc00223_p0006, p5.00_sc00106_p0026, p5.00_sc00072_p0087, p5.00_sc00127_p0040, p5.00_sc00127_p0039, p5.00_sc00103_p0127
